Tetrahydrofolate biosynthesis in Aspergillus violaceofuscus CBS 115571

Class: Cofactor biosynthesis. Proteins placed by automatic annotation (unreviewed entries).

Sub-pathway: 4-aminobenzoate from chorismate
Step 1 of 2: aminodeoxychorismate synthase (EC 2.6.1.85). Genes: BO99DRAFT_399201 (A0A2V5HMH7)
  chorismate + L-glutamine = 4-amino-4-deoxychorismate + L-glutamate [RHEA:11672]

Sub-pathway: 7,8-dihydrofolate from 2-amino-4-hydroxy-6-hydroxymethyl-7,8-dihydropteridine diphosphate and 4-aminobenzoate
Step 1 of 2: dihydropteroate synthase (EC 2.5.1.15); 2-amino-4-hydroxy-6-hydroxymethyldihydropteridine diphosphokinase (EC 2.7.6.3); dihydroneopterin aldolase (EC 4.1.2.25). Genes: BO99DRAFT_347434 (A0A2V5I183)
  (7,8-dihydropterin-6-yl)methyl diphosphate + 4-aminobenzoate = 7,8-dihydropteroate + diphosphate [RHEA:19949]
  6-hydroxymethyl-7,8-dihydropterin + ATP = (7,8-dihydropterin-6-yl)methyl diphosphate + AMP + H(+) [RHEA:11412]
  7,8-dihydroneopterin = 6-hydroxymethyl-7,8-dihydropterin + glycolaldehyde [RHEA:10540]

Not placed at a step:
Other members. Genes: BO99DRAFT_404777 (A0A2V5GZ53)
